Carnitine biosynthesis in Orbilia oligospora ATCC 24927

Class: Amine and polyamine biosynthesis. Proteins placed by automatic annotation (unreviewed entries).

Member: trimethyllysine dioxygenase (EC 1.14.11.8). Genes: AOL_s00215g385 (G1XUA6)
  N(6),N(6),N(6)-trimethyl-L-lysine + 2-oxoglutarate + O2 = (3S)-3-hydroxy-N(6),N(6),N(6)-trimethyl-L-lysine + succinate + CO2 [RHEA:14181]
